Pentose phosphate pathway in Bacteroides luti

Class: Carbohydrate degradation. Proteins placed by automatic annotation (unreviewed entries).

Sub-pathway: D-glyceraldehyde 3-phosphate and beta-D-fructose 6-phosphate from D-ribose 5-phosphate and D-xylulose 5-phosphate (non-oxidative stage)
Step 2 of 3: transaldolase (EC 2.2.1.2). Genes: tal (SAMN05444405_101226, A0A1M4SXW5)
  D-sedoheptulose 7-phosphate + D-glyceraldehyde 3-phosphate = D-erythrose 4-phosphate + beta-D-fructose 6-phosphate [RHEA:17053]

Sub-pathway: D-ribulose 5-phosphate from D-glucose 6-phosphate (oxidative stage)
Step 1 of 3: glucose-6-phosphate dehydrogenase (NADP(+)) (EC 1.1.1.49); glucose-6-phosphate dehydrogenase [NAD(P)(+)] (EC 1.1.1.363). Genes: zwf (SAMN05444405_11330, A0A1M5E6A9)
  D-glucose 6-phosphate + NADP(+) = 6-phospho-D-glucono-1,5-lactone + NADPH + H(+) [RHEA:15841]
Step 2 of 3: 6-phosphogluconolactonase (EC 3.1.1.31). Genes: pgl (SAMN05444405_11331, A0A1M5E6Q6)
  6-phospho-D-glucono-1,5-lactone + H2O = 6-phospho-D-gluconate + H(+) [RHEA:12556]
Step 3 of 3: phosphogluconate dehydrogenase (NADP(+)-dependent, decarboxylating) (EC 1.1.1.44). Genes: SAMN05444405_11329 (A0A1M5E666)
  6-phospho-D-gluconate + NADP(+) = D-ribulose 5-phosphate + CO2 + NADPH [RHEA:10116]
